Cysteine and methionine metabolism - Gloeobacter morelensis
KEGG pathway gml00270
Organism: Gloeobacter morelensis (Prokaryotes > Bacteria > Cyanobacteriota > Gloeobacter)
Genes are placed on KEGG's reference pathway by orthology. The organism may not use every step.
Class: Metabolism > Amino acid metabolism

## Cysteine biosynthesis, serine => cysteine (module M00021, complete in this genome)
(1) L-Serine <=> O-Acetyl-L-serine. L-Serine + Acetyl-CoA <=> O-Acetyl-L-serine + CoA (R00586, EC 2.3.1.30). Catalysed by serine O-acetyltransferase: cysE (ISF26_22980).
(2) O-Acetyl-L-serine + Hydrogen sulfide => L-Cysteine. O-Acetyl-L-serine + Hydrogen sulfide <=> L-Cysteine + Acetate (R00897, EC 2.5.1.47). Catalysed by cysteine synthase: cysK (ISF26_03760).

## Methionine biosynthesis, aspartate => homoserine => methionine (module M00017, partly present)
(1) L-Aspartate => 4-Phospho-L-aspartate. ATP + L-Aspartate <=> ADP + 4-Phospho-L-aspartate (R00480, EC 2.7.2.4). Catalysed by aspartate kinase: ISF26_08415.
(2) 4-Phospho-L-aspartate => L-Aspartate 4-semialdehyde. L-Aspartate 4-semialdehyde + Orthophosphate + NADP+ <=> 4-Phospho-L-aspartate + NADPH + H+ (R02291, EC 1.2.1.11). Catalysed by aspartate-semialdehyde dehydrogenase: ISF26_11595.
(3) L-Aspartate 4-semialdehyde <=> L-Homoserine. L-Homoserine + NAD+ <=> L-Aspartate 4-semialdehyde + NADH + H+ (R01773, EC 1.1.1.3). Catalysed by homoserine dehydrogenase: ISF26_19860. Alternatively: L-Homoserine + NADP+ <=> L-Aspartate 4-semialdehyde + NADPH + H+ (R01775, EC 1.1.1.3). Catalysed by homoserine dehydrogenase: ISF26_19860.
(4) L-Homoserine <=> O-Succinyl-L-homoserine. Succinyl-CoA + L-Homoserine <=> CoA + O-Succinyl-L-homoserine (R01777, EC 2.3.1.46). Catalysed by homoserine O-acetyltransferase/O-succinyltransferase: ISF26_08760.
(5) O-Succinyl-L-homoserine => L-Cystathionine. Reaction R03260. No gene is listed for this step.
(6) From the product of step 3: L-Homoserine => O-Phospho-L-homoserine. ATP + L-Homoserine <=> ADP + O-Phospho-L-homoserine (R01771, EC 2.7.1.39). Catalysed by homoserine kinase: ISF26_20285.
(7) O-Phospho-L-homoserine => L-Cystathionine. Reaction R13363. No gene is listed for this step.
(8) L-Cystathionine => L-Homocysteine. Reaction R01286. No gene is listed for this step.
(9) L-Homocysteine => L-Methionine. 5-Methyltetrahydrofolate + L-Homocysteine <=> Tetrahydrofolate + L-Methionine (R00946, EC 2.1.1.13). Catalysed by 5-methyltetrahydrofolate--homocysteine methyltransferase: metH (ISF26_21360).

## Methionine degradation (module M00035, partly present)
(1) L-Methionine => S-Adenosyl-L-methionine. Orthophosphate + Diphosphate + S-Adenosyl-L-methionine <=> ATP + L-Methionine + H2O (R00177, EC 2.5.1.6). Catalysed by S-adenosylmethionine synthetase: ISF26_22195.
(2) S-Adenosyl-L-methionine => S-Adenosyl-L-homocysteine. S-Adenosyl-L-methionine + DNA cytosine <=> S-Adenosyl-L-homocysteine + 5-Methylcytosine in DNA (R04858, EC 2.1.1.37). Catalysed by DNA (cytosine-5)-methyltransferase 1: ISF26_12210, ISF26_23960.
(3) S-Adenosyl-L-homocysteine => L-Homocysteine. S-Adenosyl-L-homocysteine + H2O <=> Adenosine + L-Homocysteine (R00192, EC 3.13.2.1). Catalysed by adenosylhomocysteinase: ISF26_07940.
(4) L-Serine + L-Homocysteine => L-Cystathionine. Reaction R01290. No gene is listed for this step.

## Further reactions
- 5'-Methylthioadenosine => S-Methyl-5-thio-D-ribose 1-phosphate. 5'-Methylthioadenosine + Orthophosphate <=> Adenine + S-Methyl-5-thio-D-ribose 1-phosphate (R01402, EC 2.4.2.28). Catalysed by 5'-methylthioadenosine phosphorylase: ISF26_23615; purine-nucleoside/S-methyl-5'-thioadenosine phosphorylase / adenosine deaminase: pgeF (ISF26_07170).
- S-Methyl-5-thio-D-ribose 1-phosphate <=> S-Methyl-5-thio-D-ribulose 1-phosphate (R04420, EC 5.3.1.23). Catalysed by methylthioribose-1-phosphate isomerase: mtnA (ISF26_06225).
- L-Aspartate 4-semialdehyde => L-Homocysteine. Hydrogen sulfide + L-Aspartate 4-semialdehyde + 2 Reduced ferredoxin + 2 H+ <=> L-Homocysteine + H2O + 2 Oxidized ferredoxin (R12505, EC 2.8.1.16). Catalysed by L-aspartate semialdehyde sulfurtransferase: ISF26_18310; L-aspartate semialdehyde sulfurtransferase ferredoxin: ISF26_17870.
- L-Homoserine => O-Acetyl-L-homoserine. Acetyl-CoA + L-Homoserine <=> CoA + O-Acetyl-L-homoserine (R01776, EC 2.3.1.31). Catalysed by homoserine O-acetyltransferase/O-succinyltransferase: ISF26_08760.
- 2-Oxobutanoate <=> (S)-2-Aminobutanoate. (S)-2-Aminobutanoate + 2-Oxoglutarate <=> 2-Oxobutanoate + L-Glutamate (R10991, EC 2.6.1.42). Catalysed by branched-chain amino acid aminotransferase: ISF26_05630, ISF26_22220.
- 3-Sulfino-L-alanine => 3-Sulfinylpyruvate. 3-Sulfino-L-alanine + 2-Oxoglutarate <=> 3-Sulfinylpyruvate + L-Glutamate (R02619, EC 2.6.1.1). Catalysed by aspartate aminotransferase: ISF26_18235.
- Mercaptopyruvate => 3-Mercaptolactate. 3-Mercaptolactate + NAD+ <=> Mercaptopyruvate + NADH + H+ (R03104, EC 1.1.1.27). Catalysed by L-lactate dehydrogenase: ISF26_12675.
- L-Cysteine <=> Mercaptopyruvate. L-Cysteine + 2-Oxoglutarate <=> Mercaptopyruvate + Glutamate (R00896, EC 2.6.1.1). Catalysed by aspartate aminotransferase: ISF26_18235.
- L-Cysteate <=> 3-Sulfopyruvate. L-Cysteate + 2-Oxoglutarate <=> 3-Sulfopyruvate + L-Glutamate (R02433, EC 2.6.1.1). Catalysed by aspartate aminotransferase: ISF26_18235.
- L-Serine => Dehydroalanine. L-Serine <=> Dehydroalanine + H2O (R00590, EC 4.3.1.17). Catalysed by L-serine dehydratase: ISF26_22400.
- 3-Phosphonooxypyruvate <=> 3-Phospho-D-glycerate. 3-Phospho-D-glycerate + NAD+ <=> 3-Phosphonooxypyruvate + NADH + H+ (R01513, EC 1.1.1.95). Catalysed by D-3-phosphoglycerate dehydrogenase / 2-oxoglutarate reductase: ISF26_11230.
- O-Phospho-L-serine => L-Cysteine. O-Phospho-L-serine + Hydrogen sulfide <=> L-Cysteine + Orthophosphate (R07274, EC 2.5.1.47). Catalysed by cysteine synthase: cysK.
- O-Acetyl-L-serine => S-Sulfo-L-cysteine. O-Acetyl-L-serine + Thiosulfate <=> S-Sulfo-L-cysteine + Acetate (R03132, EC 2.5.1.144). Catalysed by S-sulfo-L-cysteine synthase (O-acetyl-L-serine-dependent): ISF26_03580.
- (2R)-3-Sulfolactate <=> 3-Sulfopyruvate. (2R)-3-Sulfolactate + NAD+ <=> 3-Sulfopyruvate + NADH + H+ (R07136, EC 1.1.1.37). Catalysed by malate dehydrogenase: mdh (ISF26_22820).

## Modules complete in this genome
- Cysteine biosynthesis, serine => cysteine (M00021)
